MapMan bin: RNA biosynthesis > RNA polymerase II-dependent transcription > transcription elongation > ELONGATOR transcription elongation complex > associated regulatory component DRL1
Species: Anthoceros agrestis
Database: MapMan bin assignment (PLAZA 5.0)
Identifier: 15.3.5.2.7
Parent bin: RNA biosynthesis > RNA polymerase II-dependent transcription > transcription elongation > ELONGATOR transcription elongation complex

Genes assigned to this bin (1):
- AagrBONN_evm.TU.Sc2ySwM_362.1915
